Photosynthesis > photorespiration > glycerate kinase
Vaccinium macrocarpon, MapMan bin assignment (PLAZA 5.0)

Identifier: 1.3.7
Parent bin: Photosynthesis > photorespiration

Genes assigned to this bin (1):
- vmacro16939
